Glycolysis / Gluconeogenesis - Actinotignum schaalii
KEGG pathway asg00010
Organism: Actinotignum schaalii (Prokaryotes > Bacteria > Actinomycetota > Actinotignum)
Derived from the reference map by orthology, which does not show that the pathway is active here.
Class: Metabolism > Carbohydrate metabolism

[Glycolysis (Embden-Meyerhof pathway), glucose => pyruvate (module M00001, complete in this genome)]
1. alpha-D-Glucose => alpha-D-Glucose 6-phosphate. ATP + alpha-D-Glucose <=> ADP + alpha-D-Glucose 6-phosphate (R01786, EC 2.7.1.2). Catalysed by glucokinase: FB03_06085, FB03_07710.
2. alpha-D-Glucose 6-phosphate <=> D-Fructose 6-phosphate (R13199, EC 5.3.1.9). Catalysed by glucose-6-phosphate isomerase: FB03_03415.
3. D-Fructose 6-phosphate => D-Fructose 1,6-bisphosphate. ATP + D-Fructose 6-phosphate <=> ADP + D-Fructose 1,6-bisphosphate (R00756, EC 2.7.1.11). Catalysed by ATP-dependent phosphofructokinase / diphosphate-dependent phosphofructokinase: FB03_06760.
4. D-Fructose 1,6-bisphosphate <=> Glycerone phosphate + D-Glyceraldehyde 3-phosphate (R01068, EC 4.1.2.13). Catalysed by fructose-bisphosphate aldolase, class II: FB03_05900.
5. Glycerone phosphate <=> D-Glyceraldehyde 3-phosphate. D-Glyceraldehyde 3-phosphate <=> Glycerone phosphate (R01015, EC 5.3.1.1). Catalysed by triosephosphate isomerase (TIM): FB03_02045.
6. D-Glyceraldehyde 3-phosphate <=> 3-Phospho-D-glyceroyl phosphate. D-Glyceraldehyde 3-phosphate + Orthophosphate + NAD+ <=> 3-Phospho-D-glyceroyl phosphate + NADH + H+ (R01061, EC 1.2.1.12). Catalysed by glyceraldehyde 3-phosphate dehydrogenase (phosphorylating): FB03_02035.
7. 3-Phospho-D-glyceroyl phosphate <=> 3-Phospho-D-glycerate. ATP + 3-Phospho-D-glycerate <=> ADP + 3-Phospho-D-glyceroyl phosphate (R01512, EC 2.7.2.3). Catalysed by phosphoglycerate kinase: pgk (FB03_02040).
8. 3-Phospho-D-glycerate <=> 2-Phospho-D-glycerate. 2-Phospho-D-glycerate <=> 3-Phospho-D-glycerate (R01518, EC 5.4.2.11). Catalysed by 2,3-bisphosphoglycerate-dependent phosphoglycerate mutase: gpmA (FB03_05120).
9. 2-Phospho-D-glycerate <=> Phosphoenolpyruvate. 2-Phospho-D-glycerate <=> Phosphoenolpyruvate + H2O (R00658, EC 4.2.1.11). Catalysed by enolase 1/2/3: eno (FB03_04550).
10. Phosphoenolpyruvate => Pyruvate. ATP + Pyruvate <=> ADP + Phosphoenolpyruvate (R00200, EC 2.7.1.40). Catalysed by pyruvate kinase: FB03_01950.

[Pyruvate oxidation, pyruvate => acetyl-CoA (module M00307, complete in this genome)]
1. Pyruvate + Thiamin diphosphate => 2-(alpha-Hydroxyethyl)thiamine diphosphate. Pyruvate + Thiamin diphosphate <=> 2-(alpha-Hydroxyethyl)thiamine diphosphate + CO2 (R00014, EC 1.2.4.1). Catalysed by pyruvate dehydrogenase E1 component: FB03_01215.
2. 2-(alpha-Hydroxyethyl)thiamine diphosphate + Enzyme N6-(lipoyl)lysine <=> [Dihydrolipoyllysine-residue acetyltransferase] S-acetyldihydrolipoyllysine + Thiamin diphosphate (R03270, EC 1.2.4.1). Catalysed by pyruvate dehydrogenase E1 component: FB03_01215.
3. [Dihydrolipoyllysine-residue acetyltransferase] S-acetyldihydrolipoyllysine <=> Acetyl-CoA + Enzyme N6-(dihydrolipoyl)lysine. Acetyl-CoA + Enzyme N6-(dihydrolipoyl)lysine <=> CoA + [Dihydrolipoyllysine-residue acetyltransferase] S-acetyldihydrolipoyllysine (R02569, EC 2.3.1.12). Catalysed by pyruvate dehydrogenase E2 component (dihydrolipoyllysine-residue acetyltransferase): FB03_01310.
  Alternative to steps 1-3: Pyruvate => Acetyl-CoA. Pyruvate + CoA + NAD+ <=> Acetyl-CoA + CO2 + NADH + H+ (R00209, EC 1.2.1.104). Catalysed by pyruvate dehydrogenase E1 component: FB03_01215; dihydrolipoyl dehydrogenase: FB03_01315; pyruvate dehydrogenase E2 component (dihydrolipoyllysine-residue acetyltransferase): FB03_01310.
4. Enzyme N6-(dihydrolipoyl)lysine <=> Enzyme N6-(lipoyl)lysine. Enzyme N6-(dihydrolipoyl)lysine + NAD+ <=> Enzyme N6-(lipoyl)lysine + NADH + H+ (R07618, EC 1.8.1.4). Catalysed by dihydrolipoyl dehydrogenase: FB03_01315.

[Further reactions]
  alpha-D-Glucose <=> beta-D-Glucose (R01602, EC 5.1.3.3). Catalysed by aldose 1-epimerase: FB03_05630.
  beta-D-Glucose => beta-D-Glucose 6-phosphate. ATP + beta-D-Glucose <=> ADP + beta-D-Glucose 6-phosphate (R01600, EC 2.7.1.2). Catalysed by glucokinase: FB03_06085, FB03_07710.
  alpha-D-Glucose 6-phosphate <=> beta-D-Glucose 6-phosphate (R02739, EC 5.1.3.15, 5.3.1.9). Catalysed by glucose-6-phosphate 1-epimerase: FB03_01990; glucose-6-phosphate isomerase: FB03_03415.
  alpha-D-Glucose 6-phosphate <=> beta-D-Fructose 6-phosphate (R02740, EC 5.3.1.9). Catalysed by glucose-6-phosphate isomerase: FB03_03415.
  D-Fructose 6-phosphate <=> D-Fructose 1,6-bisphosphate. Diphosphate + D-Fructose 6-phosphate <=> Orthophosphate + D-Fructose 1,6-bisphosphate (R00764, EC 2.7.1.90). Catalysed by diphosphate-dependent phosphofructokinase: FB03_01360; ATP-dependent phosphofructokinase / diphosphate-dependent phosphofructokinase: FB03_06760.
  Pyruvate <=> Phosphoenolpyruvate. ATP + Pyruvate + Orthophosphate <=> AMP + Phosphoenolpyruvate + Diphosphate (R00206, EC 2.7.9.1). Catalysed by pyruvate, orthophosphate dikinase: FB03_05470.
  (S)-Lactate <=> Pyruvate. (S)-Lactate + NAD+ <=> Pyruvate + NADH + H+ (R00703, EC 1.1.1.27). Catalysed by L-lactate dehydrogenase: FB03_07380.
  Ethanol <=> Acetaldehyde. Ethanol + NAD+ <=> Acetaldehyde + NADH + H+ (R00754, EC 1.1.1.1). Catalysed by S-(hydroxymethyl)glutathione dehydrogenase / alcohol dehydrogenase: FB03_03950; acetaldehyde dehydrogenase / alcohol dehydrogenase: FB03_05125; alcohol dehydrogenase, propanol-preferring: FB03_02890, FB03_08365.
  D-Glucose 1-phosphate <=> alpha-D-Glucose 6-phosphate (R00959, EC 5.4.2.2). Catalysed by phosphoglucomutase: FB03_07265.
  Salicin 6-phosphate => beta-D-Glucose 6-phosphate. Salicin 6-phosphate + H2O <=> Salicyl alcohol + beta-D-Glucose 6-phosphate (R05134, EC 3.2.1.86). Catalysed by 6-phospho-beta-glucosidase: FB03_06380.
  Arbutin 6-phosphate => beta-D-Glucose 6-phosphate. Arbutin 6-phosphate + H2O <=> Hydroquinone + beta-D-Glucose 6-phosphate (R05133, EC 3.2.1.86). Catalysed by 6-phospho-beta-glucosidase: FB03_06380.

[Modules complete in this genome]
  Glycolysis, core module involving three-carbon compounds (M00002)
  Glycolysis (Embden-Meyerhof pathway), glucose => pyruvate (M00001)
  Pyruvate oxidation, pyruvate => acetyl-CoA (M00307)
